# USP44
Organism: Homo sapiens
Evidence: text mining, prediction, high-throughput screens or automatic expansion of pathway diagrams; not curated as such by hand
Identifier: Q9H0E7
Protein name: Ubiquitin carboxyl-terminal hydrolase 44

Text-mined or predicted regulation:
- Transcription factors without a cited paper, each regulates transcription of USP44: CTCF, EGR1, ETS1, FOS, PRDM14, STAT1 [PAZAR, DoRothEA confidence D]; EP300, FOXA1, FOXA2 [ENCODE-distal]; TFAP2C [JASPAR, PAZAR, DoRothEA confidence C]; ZNF766 [ReMap, DoRothEA confidence D]